Cysteine biosynthesis in Stigmatella aurantiaca DW43-1

Genome GCF_000165485.1 (Myxococcota); 7 of 8 orthologous groups present.

- CysN, Sulfate adenylyltransferase large subunit (COG2895; EC 2.7.7.4): STAUR_RS14410 (WP_002618211.1, 574 aa)
- CysC, Adenylylsulfate kinase (COG0529; EC 2.7.1.25): STAUR_RS22225 (WP_002614929.1, 236 aa), STAUR_RS39345 (WP_013378148.1, 202 aa)
- CysH, Phosphoadenylyl sulfate (PAPS) reductase (COG0175; EC 1.8.4.8): STAUR_RS14415 (WP_002618213.1, 305 aa), STAUR_RS14430 (WP_002618210.1, 246 aa)
- CysJ, Sulfite reductase alpha subunit (flavoprotein) (COG0369; EC 1.8.1.2): STAUR_RS14405 (WP_013375500.1, 620 aa)
- CysI, Sulfite reductase beta subunit (hemoprotein) (COG0155; EC 1.8.1.2): STAUR_RS14400 (WP_002618221.1, 564 aa)
- CysE, Serine acetyltransferase (COG1045; EC 2.3.1.30): STAUR_RS11540 (WP_002617027.1, 281 aa), STAUR_RS18205 (WP_002612363.1, 170 aa)
- CysK, Cysteine synthase (COG0031; EC 2.5.1.47): STAUR_RS11535 (WP_013375174.1, 303 aa), STAUR_RS23900 (WP_157601393.1, 376 aa), STAUR_RS26020 (WP_013376714.1, 336 aa), STAUR_RS30605 (WP_013377192.1, 455 aa), STAUR_RS34510 (WP_002609363.1, 318 aa)
Not found in this genome: MET3 (COG2046)
